A KEGG organism pathway
Organism: Psychroserpens sp. NJDZ02 (Prokaryotes > Bacteria > Bacteroidota > Psychroserpens)
The steps and any description are KEGG's general ones. This genome's genes are matched to them by orthology.

Genes
  E9099_16255: TolC family protein [K12340]
  E9099_09300: TolC family protein [K12340]
  E9099_03435: TolC family protein [K12340]
  E9099_11280: protein translocase subunit SecDF [K12257]
  secE (E9099_02500): preprotein translocase subunit SecE [K03073]
  secG (E9099_03515): preprotein translocase subunit SecG [K03075]
  secY (E9099_11025): preprotein translocase subunit SecY [K03076]
  yajC (E9099_01110): preprotein translocase subunit YajC [K03210]
  yidC (E9099_01645): membrane protein insertase YidC [K03217]
  secA (E9099_01405): preprotein translocase subunit SecA [K03070; EC 7.4.2.8]
  ftsY (E9099_01730): signal recognition particle-docking protein FtsY [K03110]
  E9099_11190: signal recognition particle protein [K03106; EC 3.6.5.4]
  tatA (E9099_06970): twin-arginine translocase TatA/TatE family subunit [K03116]
  E9099_03095: twin-arginine translocase TatA/TatE family subunit [K03116]
  tatC (E9099_01180): twin-arginine translocase subunit TatC [K03118]
  E9099_13920: hypothetical protein [K11904]
  E9099_13970: hypothetical protein [K11904]
  E9099_03410: hypothetical protein [K11904]
  E9099_19035: hypothetical protein [K11904]
  E9099_16700: hypothetical protein [K11904]
  E9099_17360: hypothetical protein [K11904]
  E9099_17525: hypothetical protein [K11904]

This pathway is Bacterial secretion system - Psychroserpens sp. NJDZ02.
KEGG pathway psyn03070
Class: Environmental Information Processing > Membrane transport

Gram-negative bacteria secrete a wide range of proteins whose functions include biogenesis of organelles, such as pilli and flagella, nutrient acquisition, virulence, and efflux of drugs and other toxins. Six distinct secretion systems have been shown to mediate protein export through the inner and outer membranes of Gram-negative bacteria. These pathways are highly conserved throughout the Gram-negative bacterial species. In Gram-positive bacteria, secreted proteins are commonly translocated across the single membrane by the Sec pathway or the two-arginine (Tat) pathway.
